Trehalose biosynthesis in Loktanella fryxellensis

Class: Glycan biosynthesis. Proteins placed by automatic annotation (unreviewed entries).

Member: trehalose-phosphatase (EC 3.1.3.12). Genes: SAMN04488003_11139 (A0A1H8EN32)
  alpha,alpha-trehalose 6-phosphate + H2O = alpha,alpha-trehalose + phosphate [RHEA:23420]
Other members. Genes: SAMN04488003_11095 (A0A1H8EEH8)
